# RNA biosynthesis > transcriptional regulation > transcriptional repression > PPD-KIX repressor complex > component PEAPOD

Organism: Trochodendron aralioides
Source: MapMan bin assignment (PLAZA 5.0)

Genes assigned to this bin (2):
- TAR362G0460
- TAR636G3033

Identifier: 15.5.51.7.1
Parent bin: RNA biosynthesis > transcriptional regulation > transcriptional repression > PPD-KIX repressor complex
